Organism: Amblyomma aureolatum. Proteins placed by automatic annotation (unreviewed entries).

Member: triacylglycerol lipase (EC 3.1.1.3); hormone-sensitive lipase (EC 3.1.1.79). Genes: A0A1E1XBA4
  a triacylglycerol + H2O = a diacylglycerol + a fatty acid + H(+) [RHEA:12044]
  1-(9Z-octadecenoyl)-glycerol + H2O = glycerol + (9Z)-octadecenoate + H(+) [RHEA:38487]
  1,2,3-tri-(9Z-octadecenoyl)-glycerol + H2O = di-(9Z)-octadecenoylglycerol + (9Z)-octadecenoate + H(+) [RHEA:38575]
  2-(9Z-octadecenoyl)-glycerol + H2O = glycerol + (9Z)-octadecenoate + H(+) [RHEA:38491]
  1,2-di-(9Z-octadecenoyl)-glycerol + (9Z)-octadecenoate + H(+) = 1,2,3-tri-(9Z-octadecenoyl)-glycerol + H2O [RHEA:38379]
  2-(5Z,8Z,11Z,14Z-eicosatetraenoyl)-glycerol + H2O = glycerol + (5Z,8Z,11Z,14Z)-eicosatetraenoate + H(+) [RHEA:26132]
  1,2-di-(9Z-octadecenoyl)-glycerol + H2O = (9Z-octadecenoyl)-glycerol + (9Z)-octadecenoate + H(+) [RHEA:38455]
  a monoacylglycerol + H2O = glycerol + a fatty acid + H(+) [RHEA:15245]
  all-trans-retinyl hexadecanoate + H2O = all-trans-retinol + hexadecanoate + H(+) [RHEA:13933]
  cholesteryl (9Z-octadecenoate) + H2O = cholesterol + (9Z)-octadecenoate + H(+) [RHEA:33875]
  2,3-di-(9Z)-octadecenoyl-sn-glycerol + H2O = 2-(9Z-octadecenoyl)-glycerol + (9Z)-octadecenoate + H(+) [RHEA:38383]
  1,2-di-(9Z-octadecenoyl)-glycerol + H2O = 2-(9Z-octadecenoyl)-glycerol + (9Z)-octadecenoate + H(+) [RHEA:38659]
  1-O-hexadecyl-2-acetyl-sn-glycerol + H2O = 1-O-hexadecyl-sn-glycerol + acetate + H(+) [RHEA:38563]
  1,2-di-(9Z-octadecenoyl)-sn-glycerol + H2O = (9Z-octadecenoyl)-glycerol + (9Z)-octadecenoate + H(+) [RHEA:39935]
  1,3-di-(9Z-octadecenoyl)-glycerol + H2O = 1-(9Z-octadecenoyl)-glycerol + (9Z)-octadecenoate + H(+) [RHEA:39939]
  a diacylglycerol + H2O = a monoacylglycerol + a fatty acid + H(+) [RHEA:32731]

Pathway: triacylglycerol degradation (glycerolipid metabolism) in Amblyomma aureolatum.
